# Chlorocyclohexane and chlorobenzene degradation - Chitiniphilus purpureus
KEGG pathway chic00361
Organism: Chitiniphilus purpureus (Prokaryotes > Bacteria > Betaproteobacteria > Chitiniphilus)
Derived from the reference map by orthology, which does not show that the pathway is active here.
Only part of this genome's gene assignments is listed here.
Class: Metabolism > Xenobiotics biodegradation and metabolism

[Reactions]
- Chloroacetic acid => Glycolate. Chloroacetic acid + H2O <=> Glycolate + Hydrochloric acid (R05287, EC 3.8.1.2). Catalysed by 2-haloacid dehalogenase: N8I74_04230.
